RNA biosynthesis > RNA polymerase II-dependent transcription > RNA polymerase-II assembly and nuclear import > nuclear import factor (GPN3)
Brassica oleracea, MapMan bin assignment (PLAZA 5.0)

Identifier: 15.3.1.5
Parent bin: RNA biosynthesis > RNA polymerase II-dependent transcription > RNA polymerase-II assembly and nuclear import

Genes assigned to this bin (2):
- BolC4t25890H
- BolC3t17747H
